A KEGG organism pathway
Organism: Magnetospirillum gryphiswaldense MSR-1 (Prokaryotes > Bacteria > Alphaproteobacteria > Magnetospirillum)
Genes are placed on KEGG's reference pathway by orthology. The organism may not use every step.

Reactions
* Propanoyl-CoA <=> Propenoyl-CoA. Electron-transferring flavoprotein + Propanoyl-CoA <=> Reduced electron-transferring flavoprotein + Propenoyl-CoA (R04432, EC 1.3.8.1). Catalysed by butyryl-CoA dehydrogenase: mmgC_4 (MSR1_20060).
* Propenoyl-CoA <=> 3-Hydroxypropionyl-CoA. 3-Hydroxypropionyl-CoA <=> Propenoyl-CoA + H2O (R03045, EC 4.2.1.17). Catalysed by enoyl-CoA hydratase: paaF_2 (MSR1_29000), echA8_3 (MSR1_34610).
* beta-Alanine => Pantothenate. ATP + (R)-Pantoate + beta-Alanine <=> AMP + Diphosphate + Pantothenate (R02473, EC 6.3.2.1). Catalysed by pantoate--beta-alanine ligase: panC (MSR1_34250).
* L-Aspartate => beta-Alanine. L-Aspartate <=> beta-Alanine + CO2 (R00489, EC 4.1.1.11). Catalysed by aspartate 1-decarboxylase: panD (MSR1_27460).
* Malonyl-CoA => Acetyl-CoA. Malonyl-CoA <=> Acetyl-CoA + CO2 (R00233, EC 4.1.1.9). Catalysed by malonyl-CoA decarboxylase: MSR1_09290.

The pathway described above: beta-Alanine metabolism - Magnetospirillum gryphiswaldense MSR-1
KEGG pathway mgry00410
Class: Metabolism > Metabolism of other amino acids
